A KEGG organism pathway
Organism: Tenebrio molitor (yellow mealworm) (Eukaryotes > Animals > Insects > Coleoptera)
The steps and any description are KEGG's general ones. This genome's genes are matched to them by orthology.
Only part of this genome's gene assignments is listed here.

## Interactions and regulation (reference wiring, genes placed by orthology)
- Key: -> activation, -| inhibition, => induced expression, =| repressed expression, --- binding, -+- dissociation, ..> indirect effect, -/- lost interaction, ... state change.
- nSyb/138129854 [VAMP2] -> Syx1A/138126742 [STX1A]
- Ykt6 -> the complex of Vti1b/Vti1a + Syx7
- Bet1 -> the complex of Sec22 + Membrin + Syx5
- Sec22 -> the complex of Sec20 + Use1 + Syx18

## Genes
- Syx1A (138126534): syntaxin 1A [K04560]
- 138126742: syntaxin 1A [K04560]
- Syx7 (138122272): syntaxin 7 [K08488]
- Syx16 (138122892): syntaxin 16 [K08489]
- Syx5 (138132482): syntaxin 5 [K08490]
- Syx17 (138129801): syntaxin 17 [K08491]
- Syx18 (138137483): syntaxin 18 [K08492]
- Vti1b (138124367): vesicle transport through interaction with t-SNAREs 1 [K08493]
- Vti1a (138138211): vesicle transport through interaction with t-SNAREs 1 [K08493]
- Gos28 (138129084): Golgi SNAP receptor complex member 1 [K08495]
- Membrin (138132325): Golgi SNAP receptor complex member 2 [K08496]
- Sec20 (138125952): protein transport protein SEC20 [K08497]
- Syx6 (138125326): syntaxin 6 [K08498]
- Bet1 (138127136): blocked early in transport 1 [K08504]
- Use1 (138124194): unconventional SNARE in the endoplasmic reticulum protein 1 [K08507]
- Snap29 (138128414): synaptosomal-associated protein 29 [K08509]
- Vamp7 (138134170): vesicle-associated membrane protein 7 [K08515]
- Ykt6 (138130475): synaptobrevin homolog YKT6 [K08516]
- Sec22 (138133528): vesicle transport protein SEC22 [K08517]
- nSyb (138129852): vesicle-associated membrane protein 2 [K13504]
- 138129854: vesicle-associated membrane protein 2 [K13504]

This pathway is SNARE interactions in vesicular transport - Tenebrio molitor (yellow mealworm).
KEGG pathway tmol04130
Class: Genetic Information Processing > Folding, sorting and degradation
